Organism: Petunia axillaris
Source: MapMan bin assignment (PLAZA 5.0)

Genes assigned to this bin (1):
- Peaxi162Scf00382g00825

MapMan bin: Protein biosynthesis > organelle machinery > plastidial ribosome > large ribosomal subunit proteome > component psRPL15
Identifier: 17.7.2.1.13
Parent bin: Protein biosynthesis > organelle machinery > plastidial ribosome > large ribosomal subunit proteome
